UMP biosynthesis via salvage pathway in Cristinia sonorae

Class: Pyrimidine metabolism. Proteins placed by automatic annotation (unreviewed entries).

Other members. Genes: BXZ70DRAFT_1024543 (A0A8K0UM88)
